Pentose phosphate pathway in Larkinella terrae

Class: Carbohydrate degradation. Proteins placed by automatic annotation (unreviewed entries).

Sub-pathway: D-glyceraldehyde 3-phosphate and beta-D-fructose 6-phosphate from D-ribose 5-phosphate and D-xylulose 5-phosphate (non-oxidative stage)
Step 2 of 3: transaldolase (EC 2.2.1.2). Genes: fsa (GJJ30_11275, A0A7K0EJ32), tal (GJJ30_16185, A0A7K0EM04)
  D-sedoheptulose 7-phosphate + D-glyceraldehyde 3-phosphate = D-erythrose 4-phosphate + beta-D-fructose 6-phosphate [RHEA:17053]

Sub-pathway: D-ribulose 5-phosphate from D-glucose 6-phosphate (oxidative stage)
Step 1 of 3: glucose-6-phosphate dehydrogenase (NADP(+)) (EC 1.1.1.49); glucose-6-phosphate dehydrogenase [NAD(P)(+)] (EC 1.1.1.363). Genes: zwf (GJJ30_16170, A0A7K0EMY3)
  D-glucose 6-phosphate + NADP(+) = 6-phospho-D-glucono-1,5-lactone + NADPH + H(+) [RHEA:15841]
Step 2 of 3: 6-phosphogluconolactonase (EC 3.1.1.31). Genes: pgl (GJJ30_16165, A0A7K0EM18)
  6-phospho-D-glucono-1,5-lactone + H2O = 6-phospho-D-gluconate + H(+) [RHEA:12556]
Step 3 of 3: phosphogluconate dehydrogenase (NADP(+)-dependent, decarboxylating) (EC 1.1.1.44). Genes: gndA (GJJ30_16175, A0A7K0ELX3)
  6-phospho-D-gluconate + NADP(+) = D-ribulose 5-phosphate + CO2 + NADPH [RHEA:10116]
